MapMan bin: Protein modification > glycosylation > N-linked glycosylation > complex N-glycan maturation > class-II glucosidase II heterodimer > subunit beta
Species: Calamus simplicifolius
Database: MapMan bin assignment (PLAZA 5.0)
Identifier: 18.1.1.6.2.2
Parent bin: Protein modification > glycosylation > N-linked glycosylation > complex N-glycan maturation > class-II glucosidase II heterodimer

Genes assigned to this bin (2):
- CALSI_Maker00042311
- CALSI_Maker00043549
